Isopentenyl diphosphate biosynthesis via DXP pathway in Baia soyae

Class: Isoprenoid biosynthesis. Proteins placed by automatic annotation (unreviewed entries).

Sub-pathway: isopentenyl diphosphate from 1-deoxy-D-xylulose 5-phosphate
Step 1 of 6: 1-deoxy-D-xylulose-5-phosphate reductoisomerase (EC 1.1.1.267). Genes: dxr (EDD57_10491, A0A4R2S3K6)
  2-C-methyl-D-erythritol 4-phosphate + NADP(+) = 1-deoxy-D-xylulose 5-phosphate + NADPH + H(+) [RHEA:13717]
Step 2 of 6: 2-C-methyl-D-erythritol 4-phosphate cytidylyltransferase (EC 2.7.7.60). Genes: ispD (EDD57_1155, A0A4V6NRT2)
  2-C-methyl-D-erythritol 4-phosphate + CTP + H(+) = 4-CDP-2-C-methyl-D-erythritol + diphosphate [RHEA:13429]
Step 3 of 6: 4-(cytidine 5'-diphospho)-2-C-methyl-D-erythritol kinase (EC 2.7.1.148). Genes: ispE (EDD57_13823, A0A4R2RPJ5)
  4-CDP-2-C-methyl-D-erythritol + ATP = 4-CDP-2-C-methyl-D-erythritol 2-phosphate + ADP + H(+) [RHEA:18437]
Step 4 of 6: 2-C-methyl-D-erythritol 2,4-cyclodiphosphate synthase (EC 4.6.1.12). Genes: ispF (EDD57_1156, A0A4R2S0P3)
  4-CDP-2-C-methyl-D-erythritol 2-phosphate = 2-C-methyl-D-erythritol 2,4-cyclic diphosphate + CMP [RHEA:23864]
Step 5 of 6: (E)-4-hydroxy-3-methylbut-2-enyl-diphosphate synthase (flavodoxin) (EC 1.17.7.3). Genes: ispG (EDD57_13331, A0A4R2RQP4)
  (2E)-4-hydroxy-3-methylbut-2-enyl diphosphate + oxidized [flavodoxin] + H2O + 2 H(+) = 2-C-methyl-D-erythritol 2,4-cyclic diphosphate + reduced [flavodoxin] [RHEA:43604]
Step 6 of 6: 4-hydroxy-3-methylbut-2-enyl diphosphate reductase (EC 1.17.7.4). Genes: ispH (EDD57_1464, A0A4R2RV73)
  isopentenyl diphosphate + 2 oxidized [2Fe-2S]-[ferredoxin] + H2O = (2E)-4-hydroxy-3-methylbut-2-enyl diphosphate + 2 reduced [2Fe-2S]-[ferredoxin] + 2 H(+) [RHEA:24488]
  dimethylallyl diphosphate + 2 oxidized [2Fe-2S]-[ferredoxin] + H2O = (2E)-4-hydroxy-3-methylbut-2-enyl diphosphate + 2 reduced [2Fe-2S]-[ferredoxin] + 2 H(+) [RHEA:24825]
